Organism: Eragrostis curvula
Source: MapMan bin assignment (PLAZA 5.0)

Genes assigned to this bin (1):
- EJB05_44239

MapMan bin: RNA processing > organelle machinery > ribonuclease activities > exoribonuclease (ERIL)
Identifier: 16.11.1.6
Parent bin: RNA processing > organelle machinery > ribonuclease activities
